# Other glycan degradation - Tripterygium wilfordii (thunder duke vine)
KEGG pathway twl00511
Organism: Tripterygium wilfordii (thunder duke vine) (Eukaryotes > Plants > Eudicots > Bittersweet family)
Projected from a reference pathway through KEGG orthologs, so not all of it need apply to this organism.
Class: Metabolism > Glycan biosynthesis and metabolism

## Genes
  119988911: beta-galactosidase [K01190; EC 3.2.1.23]
  119993333: alpha-mannosidase At3g26720-like isoform X1 [K01191; EC 3.2.1.24]
  119993365: probable alpha-mannosidase At5g13980 isoform X1 [K01191; EC 3.2.1.24]
  119997636: probable alpha-mannosidase At5g13980 [K01191; EC 3.2.1.24]
  120000962: alpha-mannosidase-like isoform X1 [K01191; EC 3.2.1.24]
  120003907: alpha-mannosidase-like [K01191; EC 3.2.1.24]
  120013618: alpha-mannosidase-like isoform X1 [K01191; EC 3.2.1.24]
  119980246: mannosyl-glycoprotein endo-beta-N-acetylglucosaminidase [K01227; EC 3.2.1.96]
  119983662: N4-(beta-N-acetylglucosaminyl)-L-asparaginase [K01444; EC 3.5.1.26]
  120013285: beta-galactosidase [K12309; EC 3.2.1.23]
  119981008: beta-hexosaminidase 1-like [K12373; EC 3.2.1.52]
  120007841: beta-hexosaminidase 3-like [K12373; EC 3.2.1.52]
  120012168: beta-hexosaminidase 3-like [K12373; EC 3.2.1.52]
  120013634: beta-hexosaminidase 3-like [K12373; EC 3.2.1.52]
  120014388: beta-hexosaminidase 2 [K12373; EC 3.2.1.52]
  120001573: alpha-L-fucosidase 2-like [K15923; EC 3.2.1.51]
  120014379: non-lysosomal glucosylceramidase [K17108; EC 3.2.1.45]
